Organism: Streptosporangium minutum. Proteins placed by automatic annotation (unreviewed entries).

Member: glucosamine-1-phosphate N-acetyltransferase (EC 2.3.1.157); UDP-N-acetylglucosamine diphosphorylase (EC 2.7.7.23). Genes: glmU (CA984_04955, A0A243RUZ3)
  alpha-D-glucosamine 1-phosphate + acetyl-CoA = N-acetyl-alpha-D-glucosamine 1-phosphate + CoA + H(+) [RHEA:13725]
  N-acetyl-alpha-D-glucosamine 1-phosphate + UTP + H(+) = UDP-N-acetyl-alpha-D-glucosamine + diphosphate [RHEA:13509]

Pathway: LPS lipid A biosynthesis (bacterial outer membrane biogenesis) in Streptosporangium minutum.
